Cysteine biosynthesis I

Organism: Glycine max
Source: Plant Reactome R-GMA-1119331; GO: L-cysteine biosynthetic process (GO:0019344)

Inferred computationally, by protein orthology, from the curated rice pathway; names of forms and residue numbers follow that pathway's proteins.

Parent pathway: Amino acid biosynthesis

Steps in order:

Step 1: Serine O-acetyltransferase
Equation: L-Ser + Ac-CoA -> OAcSer + CoA-SH
Takes place in: cytosol
Catalyst: Serine O-acetyltransferase, L-serine O-acetyltransferase activity (EC 2.3.1.30)
Where:
  L-Ser = L-serine zwitterion
  Ac-CoA = acetyl-CoA(4-)
  OAcSer = O-acetyl-L-serine
  CoA-SH = coenzyme A(4-)
  Serine O-acetyltransferase = any of Homologues of serine acetyltransferase protein (LOC_OS01G52260.1), Homologues of serine O-acetyltransferase (LOC_OS03G04140.1), Homologues of serine acetyltransferase protein (LOC_OS03G08660.1)
  Homologues of serine acetyltransferase protein (LOC_OS01G52260.1) = any of LOC547632, LOC100815091
  Homologues of serine O-acetyltransferase (LOC_OS03G04140.1) = any of LOC100812677, LOC100778586, LOC100775449, GLYMA_01G160000
  Homologues of serine acetyltransferase protein (LOC_OS03G08660.1) = any of LOC100806181, LOC100779106, SAT1, LOC100820316
Leads to: step 2

Step 2: Cysteine synthase
Equation: OAcSer + H2S -> L-Cys + CH3COO-
Takes place in: cytosol
Catalyst: Cysteine synthase, cysteine synthase activity (EC 2.5.1.47)
Where:
  H2S = hydrosulfide
  L-Cys = L-cysteine zwitterion
  CH3COO- = acetic acid
  Cysteine synthase = any of Homologues of cysteine synthase (LOC_OS03G53650.1), Homologues of cysteine synthase (LOC_OS01G74650.1)
  Homologues of cysteine synthase (LOC_OS03G53650.1) = any of LOC100794958, OAS-TL2, GLYMA_10G247900, LOC547631, OAS-TL1
  Homologues of cysteine synthase (LOC_OS01G74650.1) = any of LOC100815330, OAS-TL4

Members (17): GLYMA_01G160000, GLYMA_10G247900, LOC100775449, LOC100778586, LOC100779106, LOC100794958, LOC100806181, LOC100812677, LOC100815091, LOC100815330, LOC100820316, LOC547631, LOC547632, OAS-TL1, OAS-TL2, OAS-TL4, SAT1